Glycolysis in Flagellimonas allohymeniacidonis

Class: Carbohydrate degradation. Proteins placed by automatic annotation (unreviewed entries).

Sub-pathway: D-glyceraldehyde 3-phosphate and glycerone phosphate from D-glucose
Step 2 of 4: glucose-6-phosphate isomerase (EC 5.3.1.9). Genes: pgi (EW142_14125, A0A4Q8QBV4)
  alpha-D-glucose 6-phosphate = beta-D-fructose 6-phosphate [RHEA:11816]
Step 3 of 4: 6-phosphofructokinase (EC 2.7.1.11). Genes: pfkA (EW142_01695, A0A4Q8QDS0)
  beta-D-fructose 6-phosphate + ATP = beta-D-fructose 1,6-bisphosphate + ADP + H(+) [RHEA:16109]
Step 3 of 4: 6-phosphofructokinase (EC 2.7.1.11); diphosphate--fructose-6-phosphate 1-phosphotransferase (EC 2.7.1.90). Genes: pfkA (EW142_10450, A0A4Q8QBT1)
  beta-D-fructose 6-phosphate + ATP = beta-D-fructose 1,6-bisphosphate + ADP + H(+) [RHEA:16109]
  beta-D-fructose 6-phosphate + diphosphate = beta-D-fructose 1,6-bisphosphate + phosphate + H(+) [RHEA:13613]
Step 4 of 4: fructose-bisphosphate aldolase (EC 4.1.2.13). Genes: fbaA (EW142_08995, A0A4Q8QCK0)
  beta-D-fructose 1,6-bisphosphate = D-glyceraldehyde 3-phosphate + dihydroxyacetone phosphate [RHEA:14729]

Sub-pathway: D-glyceraldehyde 3-phosphate from glycerone phosphate
Step 1 of 1: triose-phosphate isomerase (EC 5.3.1.1). Genes: tpiA (EW142_06785, A0A4Q8QG99)
  D-glyceraldehyde 3-phosphate = dihydroxyacetone phosphate [RHEA:18585]

Sub-pathway: pyruvate from D-glyceraldehyde 3-phosphate
Step 2 of 5: phosphoglycerate kinase (EC 2.7.2.3). Genes: pgk (EW142_12870, A0A4Q8QCZ8)
  (2R)-3-phosphoglycerate + ATP = (2R)-3-phospho-glyceroyl phosphate + ADP [RHEA:14801]
Step 3 of 5: phosphoglycerate mutase (2,3-diphosphoglycerate-dependent) (EC 5.4.2.11); phosphoglycerate mutase (2,3-diphosphoglycerate-independent) (EC 5.4.2.12). Genes: gpmI (EW142_08855, A0A4V6MM91)
  (2R)-2-phosphoglycerate = (2R)-3-phosphoglycerate [RHEA:15901]
Step 4 of 5: phosphopyruvate hydratase (EC 4.2.1.11). Genes: eno (EW142_07570, A0A4Q8QMV7)
  (2R)-2-phosphoglycerate = phosphoenolpyruvate + H2O [RHEA:10164]
Step 5 of 5: pyruvate kinase (EC 2.7.1.40). Genes: pyk (EW142_13695, A0A4Q8QEU4)
  pyruvate + ATP = phosphoenolpyruvate + ADP + H(+) [RHEA:18157]

Not placed at a step:
Other members. Genes: EW142_15365 (A0A4Q8QEH3)
